Organism: Moschus moschiferus. Proteins placed by automatic annotation (unreviewed entries).

Sub-pathway: L-arginine from L-ornithine and carbamoyl phosphate
Step 2 of 3: argininosuccinate synthase (EC 6.3.4.5). Genes: ASS1 (A0A8C6FJ03)
  L-citrulline + L-aspartate + ATP = 2-(N(omega)-L-arginino)succinate + AMP + diphosphate + H(+) [RHEA:10932]
Step 3 of 3: argininosuccinate lyase (EC 4.3.2.1). Genes: ASL (A0A8C6CQ98)
  2-(N(omega)-L-arginino)succinate = fumarate + L-arginine [RHEA:24020]

Pathway: L-arginine biosynthesis (amino-acid biosynthesis) in Moschus moschiferus.
